Alpha-ribazole biosynthesis in Allobosea lathyri

Class: Nucleoside biosynthesis. Proteins placed by automatic annotation (unreviewed entries).

Sub-pathway: alpha-ribazole from 5,6-dimethylbenzimidazole
Step 1 of 2: nicotinate-nucleotide--dimethylbenzimidazole phosphoribosyltransferase (EC 2.4.2.21). Genes: cobT (SAMN04488115_10844, A0A1H6BTC5)
  5,6-dimethylbenzimidazole + nicotinate beta-D-ribonucleotide = alpha-ribazole 5'-phosphate + nicotinate + H(+) [RHEA:11196]
